Sulfur metabolism in Klebsiella aerogenes CAV1320
Subsystem of AGORA2 Klebsiella aerogenes CAV1320, a genome-scale metabolic model of Klebsiella aerogenes CAV1320, version 2.01. It holds 7 reactions and 10 genes.
Reactions are grouped by the subsystem they have in other AGORA2 strains.

1. Sulfate adenyltransferase (SADT2), EC 2.7.7.4
   ATP + GTP + Water + sulfate -> 5-adenylyl sulfate(2-) + GDP + hydrogenphosphate + Diphosphate  (cytoplasm)
   Genes: Klebsiella_aerogenes_CAV1320__.RAST.CDS.4150 and Klebsiella_aerogenes_CAV1320__.RAST.CDS.4151

2. sulfite reductase (NADPH2) (SULR), EC 1.8.2.2
   3 Water + Hydrogen sulfide + 3 Nicotinamide adenine dinucleotide phosphate <-> 5 proton + 3 Nicotinamide adenine dinucleotide phosphate - reduced + Sulfite  (cytoplasm)
   Genes: Klebsiella_aerogenes_CAV1320__.RAST.CDS.4145 and Klebsiella_aerogenes_CAV1320__.RAST.CDS.4146

3. Thiosulfate Sulfurtransferase (THSFST), EC 2.8.1.1
   hydrogen cyanide + thiosulfate(2-) <-> proton + Sulfite + thiocyanate  (cytoplasm)
   Genes: Klebsiella_aerogenes_CAV1320__.RAST.CDS.3477

4. Taurine dioxygenase (TAUDO), EC 1.14.11.17
   2-Oxoglutarate + O2 + Taurine -> Aminoacetaldehyde + Carbon dioxide + proton + Sulfite + Succinate  (cytoplasm)
   Genes: Klebsiella_aerogenes_CAV1320__.RAST.CDS.2124

5. FMN-dependent monooxygenase taurine (TFMO2)
   Reduced FMN + O2 + Taurine -> Aminoacetaldehyde + FMN + Water + proton + Sulfite  (cytoplasm)
   Genes: Klebsiella_aerogenes_CAV1320__.RAST.CDS.1519 or Klebsiella_aerogenes_CAV1320__.RAST.CDS.1116

6. AMP,sulfite:thioredoxin-disulfide oxidoreductase(adenosine-5-phosphosulfate-forming) (PAAMOR), EC 1.8.4.10
   Water + Phosphoadenosine phosphosulfate + Reduced thioredoxin -> AMP + 2 proton + hydrogenphosphate + Sulfite + Oxidized thioredoxin  (cytoplasm)
   Genes: Klebsiella_aerogenes_CAV1320__.RAST.CDS.4147 and unknown gene

7. Thioredoxin reductase (EC 1.8.1.9) (TRDRr)
   proton + Nicotinamide adenine dinucleotide phosphate - reduced + Oxidized thioredoxin <-> Nicotinamide adenine dinucleotide phosphate + Reduced thioredoxin  (cytoplasm)
   Genes: Klebsiella_aerogenes_CAV1320__.RAST.CDS.1563

Genes: Klebsiella_aerogenes_CAV1320__.RAST.CDS.4147, Klebsiella_aerogenes_CAV1320__.RAST.CDS.4150, Klebsiella_aerogenes_CAV1320__.RAST.CDS.4151, Klebsiella_aerogenes_CAV1320__.RAST.CDS.4145, Klebsiella_aerogenes_CAV1320__.RAST.CDS.4146, Klebsiella_aerogenes_CAV1320__.RAST.CDS.2124, Klebsiella_aerogenes_CAV1320__.RAST.CDS.1519, Klebsiella_aerogenes_CAV1320__.RAST.CDS.1116, Klebsiella_aerogenes_CAV1320__.RAST.CDS.3477, Klebsiella_aerogenes_CAV1320__.RAST.CDS.1563